KBase model GCF_001078055.1, a genome-scale metabolic model of Rufibacter radiotolerans: subsystems with one or two reactions
The model file names no subsystems; reactions are grouped by the subsystem or pathway that their identifiers have in BiGG, VMH, KEGG or MetaCyc, so a group may be only a fragment of its pathway.

1. (S)-3-Hydroxybutanoyl-CoA:NADP+ oxidoreductase, EC 1.1.1.157
   NADP + (S)-3-Hydroxybutyryl-CoA <-> NADPH + H+ + Acetoacetyl-CoA  (cytosol)
   Genes: TH63_RS06955 and TH63_RS08010
Subsystem: Benzoate degradation

1. Sulfate adenyltransferase
   H2O + ATP + GTP + Sulfate <-> Phosphate + PPi + GDP + H+ + APS  (cytosol)
   Genes: TH63_RS14045 and TH63_RS14050
2. O3-acetyl-L-serine:thiosulfate 2-amino-2-carboxyethyltransferase (reducing, L-cysteine-forming), EC 2.5.1.47, 2.5.1.49
   H2S2O3 + O-Acetyl-L-serine + trdrd -> Acetate + H+ + Sulfite + L-Cysteine + trdox  (cytosol)
   Genes: TH63_RS13810 and TH63_RS10160
Subsystem: Cysteine Metabolism

1. Lactose galactohydrolase, EC 3.2.1.108, 3.2.1.23
   H2O + LACT <-> D-Glucose + Galactose  (cytosol)
   Genes: TH63_RS10775 and TH63_RS13700 and TH63_RS10715 and TH63_RS09685 and TH63_RS13740 and TH63_RS11920 and TH63_RS11880 and TH63_RS13645
2. UDP-N-acetyl-D-glucosamine pyrophosphohydrolase (periplasm), EC 3.6.1.45
   2 H+ + UMP + N-Acetyl-D-glucosamine1-phosphate -> H2O + UDP-N-acetylglucosamine  (cytosol)
Subsystem: Alternate Carbon Metabolism

1. D-arabinose-5-phosphate aldose-ketose-isomerase, EC 5.3.1.13
   D-Arabinose5-phosphate <-> D-Ribulose5-phosphate  (cytosol)
   Genes: TH63_RS02500
Subsystem: superpathway of (Kdo)2-lipid A biosynthesis

1. diphosphate phosphohydrolase, EC 3.6.1.1
   H2O + PPi -> 2 Phosphate + H+  (cytosol)
   Genes: TH63_RS18910
Subsystem: (aminomethyl)phosphonate degradation

1. L-Serine hydro-lyase (adding homocysteine), EC 4.2.1.22
   L-Serine + Homocysteine <-> H2O + Cystathionine  (cytosol)
   Genes: TH63_RS14320
Subsystem: Methionine Metabolism

1. ATP:acetate phosphotransferase, EC 2.7.2.1, 2.7.2.15
   ATP + Acetate <-> ADP + Acetylphosphate  (cytosol)
   Genes: TH63_RS10795
2. acetyl-CoA:phosphate acetyltransferase, EC 2.3.1.8
   Phosphate + Acetyl-CoA <-> CoA + Acetylphosphate  (cytosol)
   Genes: TH63_RS10800
Subsystem: Taurine and hypotaurine metabolism

1. 1-hydroxy-2-naphthoate,NADH:oxygen oxidoreductase (2-hydroxylating, decarboxylating), EC 1.14.13.1, 1.14.13.135
   NADH + O2 + 2 H+ + 1-Hydroxy-2-naphthoate -> H2O + NAD + CO2 + 1,2-Naphthalenediol  (cytosol)
   Genes: TH63_RS06405
Subsystem: Polycyclic aromatic hydrocarbon degradation

1. H2Ot5
   H2O [cytosol] -> H2O [extracellular space]
2. GLUt2
   L-Glutamate [extracellular space] + H+ [extracellular space] <-> L-Glutamate [cytosol] + H+ [cytosol]
   Genes: TH63_RS02090
Subsystem: Transport, Vacuolar

1. 1D-myo-Inositol 1-phosphate phosphohydrolase, EC 3.1.3.25
   H2O + Inositol 1-phosphate -> Phosphate + L-Inositol  (cytosol)
   Genes: TH63_RS18015
2. 1D-myo-Inositol 4-phosphate phosphohydrolase, EC 3.1.3.25
   H2O + Inositol 4-phosphate -> Phosphate + L-Inositol  (cytosol)
   Genes: TH63_RS18015
Subsystem: Inositol phosphate metabolism

1. dihydroorotic acid (menaquinone-8), EC 1.3.3.1
   S-Dihydroorotate + Menaquinone 8 -> Orotate + Menaquinol 8  (cytosol)
   Genes: TH63_RS13140
Subsystem: Purine and Pyrimidine Biosynthesis

1. calcium transport in/out via proton antiporter, EC 2.A.19.-.-
   Ca2+ [cytosol] + H+ [extracellular space] <-> Ca2+ [extracellular space] + H+ [cytosol]
   Genes: TH63_RS03690
Subsystem: Transport, extracellular

1. (5-Glutamyl)-peptide:amino-acid 5-glutamyltransferase, EC 2.3.2.2
   L-Glutamate + L-3-Cyanoalanine <-> H2O + gamma-Glutamyl-beta-cyanoalanine  (cytosol)
   Genes: TH63_RS09270 and TH63_RS12165
Subsystem: Cyanoamino acid metabolism

1. glycerol transport in/out via diffusion reversible
   Glycerol [cytosol] <-> Glycerol [extracellular space]
   Genes: TH63_RS14405
Subsystem: glycerol degradation I

1. acyl-CoA:sn-glycerol-3-phosphate 1-O-acyltransferase, EC 2.3.1.15
   Glycerol-3-phosphate + strcoa -> CoA + 1-octadecanoyl-sn-glycerol 3-phosphate  (cytosol)
   Genes: TH63_RS19570 and TH63_RS05510
Subsystem: superpathway of phospholipid biosynthesis I (bacteria)

1. Sedoheptulose 1,7-bisphosphate D-glyceraldehyde-3-phosphate-lyase, EC 4.1.2.-, 4.1.2.13
   Sedoheptulose 1,7-bisphosphate <-> Glycerone-phosphate + D-Erythrose4-phosphate  (cytosol)
   Genes: TH63_RS18285 or TH63_RS15440
2. D-Fructose 6-phosphate:D-glyceraldehyde-3-phosphate glycolaldehyde transferase, EC 2.2.1.1
   D-fructose-6-phosphate + Glyceraldehyde3-phosphate <-> D-Xylulose5-phosphate + D-Erythrose4-phosphate  (cytosol)
   Genes: (TH63_RS09800 and TH63_RS00460) or (TH63_RS00465 and TH63_RS09790)
Subsystem: Carbon fixation in photosynthetic organisms

1. Acylamide aminohydrolase, EC 3.5.1.4
   H2O + Benzamide -> NH3 + Benzoate  (cytosol)
   Genes: TH63_RS15215
2. 4-Nitrophenyl phosphate phosphohydrolase, EC 3.1.3.1, 3.1.3.2, 3.1.3.41
   H2O + 4-Nitrophenyl phosphate -> Phosphate + PNP  (cytosol)
   Genes: TH63_RS18905
Subsystem: Aminobenzoate degradation

1. Uridine permease
   H+ [extracellular space] + Uridine [extracellular space] <-> H+ [cytosol] + Uridine [cytosol]
   Genes: TH63_RS08950
Subsystem: Transport, periplasmatic

1. D-glucose transport in via proton symport
   D-Glucose [extracellular space] + H+ [extracellular space] <-> D-Glucose [cytosol] + H+ [cytosol]
   Genes: TH63_RS14830
Subsystem: 1,3-propanediol biosynthesis (engineered)

1. Superoxide:superoxide oxidoreductase, EC 1.15.1.1
   2 H+ + 2 O2- -> O2 + H2O2  (cytosol)
   Genes: TH63_RS00180
Subsystem: superoxide radicals degradation

1. GTP 7,8-8,9-dihydrolase, EC 3.5.4.16
   H2O + GTP -> Formate + H+ + 7,8-Dihydroneopterin 3'-triphosphate  (cytosol)
   Genes: TH63_RS01705
2. 1,4-dihydroxy-2-naphthoate octaprenyltransferase, EC 2.5.1.74
   1-4-Dihydroxy-2-naphthoate + Farnesylfarnesylgeraniol -> CO2 + PPi + 2-Demethylmenaquinol 8  (cytosol)
Subsystem: superpathway of chorismate metabolism

1. Choline sulfate sulfohydrolase, EC 3.1.6.6
   H2O + Choline sulfate -> Sulfate + H+ + Choline  (cytosol)
   Genes: TH63_RS11940 and TH63_RS11970 and TH63_RS11905 and TH63_RS11990
Subsystem: choline-O-sulfate degradation

1. FAD-dependent malate dehydrogenase, EC 1.1.5.4, 1.1.99.16
   L-Malate + Ubiquinone-8 -> Oxaloacetate + Ubiquinol-8  (cytosol)
   Genes: TH63_RS08365
Subsystem: TCA cycle VII (acetate-producers)

1. 5-carboxymethyl-2-hydroxymuconic-semialdehyde:NAD+ oxidoreductase, EC 1.1.1.312, 1.2.1.45, 1.2.1.60
   H2O + NAD + 5-Carboxymethyl-2-hydroxymuconic semialdehyde -> NADH + 2 H+ + 5-Carboxymethyl-2-hydroxymuconate  (cytosol)
   Genes: TH63_RS16320
2. L-tyrosine carboxy-lyase (tyramine-forming), EC 4.1.1.25, 4.1.1.28
   H+ + L-Tyrosine -> CO2 + Tyramine  (cytosol)
   Genes: TH63_RS05570
Subsystem: Tyrosine metabolism

1. salicylate,NADH:oxygen oxidoreductase (1-hydroxylating, decarboxylating), EC 1.14.13.1
   NADH + O2 + 2 H+ + SALC -> H2O + NAD + CO2 + Catechol  (cytosol)
   Genes: TH63_RS06405
Subsystem: Dioxin degradation

1. NADH dehydrogenase (ubiquinone-8 & 3.5 protons), EC 1.6.5.3
   NADH [cytosol] + 4.5 H+ [cytosol] + Ubiquinone-8 [cytosol] <-> NAD [cytosol] + 3.5 H+ [extracellular space] + Ubiquinol-8 [cytosol]
   Genes: TH63_RS05135 and TH63_RS03405 and TH63_RS11055 and TH63_RS00240 and TH63_RS00210 and TH63_RS00220 and TH63_RS00255 and TH63_RS05120 and TH63_RS00205 and TH63_RS00260 and TH63_RS05095 and TH63_RS05090 and TH63_RS00215 and TH63_RS11050 and TH63_RS03415 and TH63_RS18950 and TH63_RS00245 and TH63_RS05140 and TH63_RS18935 and TH63_RS00250 and TH63_RS00230 and TH63_RS03395 and TH63_RS00225 and TH63_RS18945 and TH63_RS03410 and TH63_RS00200 and TH63_RS05100 and TH63_RS00195 and TH63_RS05115 and TH63_RS03400 and TH63_RS05105 and TH63_RS00235 and TH63_RS18955
Subsystem: Oxidoreduction of electron transfer metabolites

1. Farnesyl diphosphate:Isopentenyl diphosphate farnesyl cistransferase, EC 2.5.1.-
   Isopentenyldiphosphate + Farnesyldiphosphate -> PPi + H+ + trans,trans,cis-Geranylgeranyl diphosphate  (cytosol)
   Genes: TH63_RS16410
Subsystem: rubber biosynthesis

1. heptosyltransferase I (LPS core synthesis), EC 2.4.-.-
   3 H+ + kdo2-lipid a + ADP-L-glycero-D-manno-heptose -> ADP + heptosyl-kdo2-lipidA  (cytosol)
2. heptosyltransferase II (LPS core synthesis), EC 2.-.-.-
   ADP-L-glycero-D-manno-heptose + heptosyl-kdo2-lipidA <-> ADP + heptosyl-heptosyl-kdo2-lipidA  (cytosol)
   Genes: TH63_RS12820
Subsystem: Lipid A-core biosynthesis (E. coli K-12)

1. F(1)-ATPase, EC 3.6.3.14, 7.1.2.2
   ADP [cytosol] + Phosphate [cytosol] + 4 H+ [extracellular space] <-> H2O [cytosol] + ATP [cytosol] + 3 H+ [cytosol]
   Genes: TH63_RS18900 and TH63_RS18895 and TH63_RS13920 and TH63_RS13915 and TH63_RS18890
Subsystem: ATP biosynthesis

1. S-adenosyl-L-methionine:uroporphyrinogen-III C-methyltransferase, EC 2.1.1.107
   S-Adenosyl-L-methionine + UroporphyrinogenIII <-> S-Adenosyl-homocysteine + H+ + Precorrin 1  (cytosol)
   Genes: TH63_RS14040
2. S-adenosyl-L-methionine:precorrin-1 C-methyltransferase, EC 2.1.1.107
   S-Adenosyl-L-methionine + Precorrin 1 <-> S-Adenosyl-homocysteine + Precorrin 2  (cytosol)
   Genes: TH63_RS14040
Subsystem: adenosylcobalamin biosynthesis II (aerobic)

1. Acetoacetate:CoA ligase (AMP-forming), EC 6.2.1.16
   ATP + CoA + Acetoacetate -> PPi + AMP + H+ + Acetoacetyl-CoA  (cytosol)
   Genes: TH63_RS19310
Subsystem: Butanoate metabolism

1. D-lactate dehydrogenase, EC 1.1.-.-, 1.1.2.4, 1.1.5.-
   D-Lactate + Ubiquinone-8 -> Pyruvate + Ubiquinol-8  (cytosol)
   Genes: TH63_RS09275
Subsystem: superpathway of methylglyoxal degradation

1. dihydronicotinamide adenine dinucleotide-coenzyme Q reductase, EC 1.6.5.2, 1.6.5.3, 1.6.5.9
   NADH + H+ + Ubiquinone-8 -> NAD + Ubiquinol-8  (cytosol)
   Genes: TH63_RS01430
2. fumarate reductase complex (i.e. FRD, involved in anaerobic respiration, repressed in aerobic respiration), EC 1.3.5.1, 1.3.99.1
   Succinate + Ubiquinone-8 <-> Fumarate + Ubiquinol-8  (cytosol)
   Genes: TH63_RS10460 or (TH63_RS10460 and TH63_RS10465)
Subsystem: aerobic respiration I (cytochrome c)

1. (S)-3-hydroxy-3-methylglutaryl-CoA acetoacetate-lyase (acetyl-CoA-forming), EC 4.1.3.4
   HMG-CoA <-> Acetyl-CoA + Acetoacetate  (cytosol)
   Genes: TH63_RS06615
2. succinyl-CoA:acetoacetate CoA-transferase, EC 2.8.3.5
   Succinyl-CoA + Acetoacetate <-> Succinate + Acetoacetyl-CoA  (cytosol)
   Genes: TH63_RS05905 or TH63_RS05915
Subsystem: Synthesis and degradation of ketone bodies

1. acetyl-CoA:acetoin O-acetyltransferase, EC 2.3.1.190
   NAD + CoA + ACTN <-> NADH + Acetyl-CoA + H+ + Acetaldehyde  (cytosol)
   Genes: TH63_RS09320 and TH63_RS09310
Subsystem: acetoin degradation

1. UDP-N-acetyl-D-glucosamine:undecaprenyl-phosphate N-acetyl-D-glucosamine phosphotransferase, EC 2.7.8.33
   UDP-N-acetylglucosamine + Undecaprenylphosphate <-> UMP + Undecaprenyl diphospho N-acetyl-glucosamine  (cytosol)
   Genes: TH63_RS18805
Subsystem: enterobacterial common antigen biosynthesis

1. acyl-coenzyme A ligase, EC 6.2.1.3
   ATP + CoA + ocdca -> PPi + AMP + H+ + strcoa  (cytosol)
   Genes: TH63_RS19310
2. acyl-coenzyme A ligase, EC 6.2.1.3
   ATP + CoA + Myristic acid -> PPi + AMP + H+ + Myristoyl-CoA  (cytosol)
   Genes: TH63_RS19310
Subsystem: long-chain fatty acid activation

1. O-Succinyl-L-homoserine succinate-lyase (adding cysteine), EC 2.5.1.48
   Succinate + H+ + Cystathionine <-> L-Cysteine + O-Succinyl-L-homoserine  (cytosol)
   Genes: TH63_RS13925
Subsystem: Methionine and cysteine metabolism

1. 3-Hydroxy-2-methylpropanoate:NAD+ oxidoreductase, EC 1.1.1.31
   NAD + 3-Hydroxyisobutyrate <-> NADH + H+ + 3-Oxo-2-methylpropanoate  (cytosol)
   Genes: TH63_RS19320 and TH63_RS08010
2. 3-isopropylmalate dehydrogenase
   NAD + 2-Isopropylmalate -> NADH + CO2 + 4MOP  (cytosol)
Subsystem: Valine, leucine, and isoleucine metabolism

1. 2-oxoglutarate synthase (rev), EC 1.2.7.3
   CO2 + H+ + Succinyl-CoA + Reducedferredoxin <-> CoA + 2-Oxoglutarate + Oxidizedferredoxin  (cytosol)
   Genes: TH63_RS05150 or TH63_RS05145
Subsystem: Central Metabolism

1. Succinate:(acceptor) oxidoreductase, EC 1.3.99.1
   Fumarate + FADH2 -> FAD + Succinate + H+  (cytosol)
   Genes: TH63_RS10460 and TH63_RS10465
Subsystem: Carbon fixation pathways in prokaryotes

1. 2-Oxoglutarate dehydrogenase complex, EC 1.2.1.M9, 1.2.4.2, 1.8.1.4
   NAD + CoA + 2-Oxoglutarate <-> NADH + CO2 + Succinyl-CoA  (cytosol)
   Genes: TH63_RS19210 or TH63_RS19220 or TH63_RS19215
Subsystem: superpathway of cytosolic glycolysis (plants), pyruvate dehydrogenase and TCA cycle

1. potassium transport out via proton antiport, EC 2.A.37.-.-
   H+ [extracellular space] + K+ [cytosol] <-> H+ [cytosol] + K+ [extracellular space]
   Genes: TH63_RS10375 or TH63_RS10370
Subsystem: Channel-type facilitator

1. AMID5, EC 3.5.1.4
   H2O + Acrylamide -> NH3 + Acrylate  (cytosol)
   Genes: TH63_RS15215
Subsystem: Styrene degradation

1. UDPglucose:D-glucose-6-phosphate 1-alpha-D-glucosyltransferase, EC 2.4.1.15
   UDP-glucose + D-glucose-6-phosphate <-> UDP + Trehalose 6-phosphate  (cytosol)
   Genes: TH63_RS14065
Subsystem: trehalose biosynthesis I

1. adenylate kinase (Inorganic triphosphate)
   AMP + Triphosphate <-> ADP + PPi  (cytosol)
   Genes: TH63_RS02875
Subsystem: Nucleotide Metabolism

1. (S)-dihydroorotate:quinone oxidoreductase, EC 1.3.3.1, 1.3.5.2
   S-Dihydroorotate + Ubiquinone-8 -> Orotate + Ubiquinol-8  (cytosol)
   Genes: TH63_RS13140
Subsystem: superpathway of histidine, purine, and pyrimidine biosynthesis

1. Potassium uptake, EC 1.A.1.-.-
   K+ [extracellular space] <-> K+ [cytosol]
   Genes: TH63_RS18030 and TH63_RS16985 and TH63_RS01590
Subsystem: Transport, Outer Membrane Porin

1. ATP:Sedoheptulose 7-phosphate 1-phosphotransferase, EC 2.7.1.11
   ATP + Sedoheptulose7-phosphate <-> ADP + H+ + Sedoheptulose 1,7-bisphosphate  (cytosol)
   Genes: TH63_RS09845
Subsystem: sedoheptulose bisphosphate bypass

1. fatty-acid--CoA ligase (octadecenoate)
   ATP + CoA + octadecenoate -> PPi + AMP + Octadecenoyl-CoA  (cytosol)
   Genes: TH63_RS19310
Subsystem: Fatty acid activation

1. b-ketoacyl synthetase (n-C18:1)
   15 NADPH + Acetyl-CoA + 22 H+ + 8 Malonyl-CoA -> 7 H2O + 15 NADP + 9 CoA + 8 CO2 + octadecenoate  (cytosol)
Subsystem: Fatty acid synthesis

1. diaminopimelate dehydrogenase
   NADPH + NH3 + 2 H+ + tetrahydrodipicolinate -> NADP + meso-2,6-Diaminopimelate  (cytosol)
Subsystem: Threonine and Lysine Metabolism

1. trans-hexaprenyltranstransferase, EC 2.5.1.-, 2.5.1.30
   Isopentenyldiphosphate + all-trans-Hexaprenyl diphosphate -> PPi + H+ + all-trans-Heptaprenyl diphosphate  (cytosol)
Subsystem: Teichoic acid biosynthesis

1. b-ketoacyl synthetase (n-C14:0)
   12 NADPH + Acetyl-CoA + 17 H+ + 6 Malonyl-CoA -> 5 H2O + 12 NADP + 7 CoA + 6 CO2 + Myristic acid  (cytosol)
Subsystem: Lipids

1. L-Aspartate-4-semialdehyde hydro-lyase (adding pyruvate and cyclizing), EC 4.2.1.52
   Pyruvate + L-Aspartate4-semialdehyde -> 2 H2O + H+ + Dihydrodipicolinate  (cytosol)
Subsystem: L-lysine biosynthesis I

1. 4-Hydroxybenzaldehyde:NADP+ oxidoreductase, EC 1.2.1.7
   H2O + NADP + p-Hydroxybenzaldehyde -> NADPH + 2 H+ + 4-Hydroxybenzoate  (cytosol)
Subsystem: Toluene degradation